# RNA processing > RNA modification > acetylation > tRNA/rRNA cytidine acetyltransferase

Organism: Micromonas commoda
Source: MapMan bin assignment (PLAZA 5.0)

Genes assigned to this bin (1):
- MCO04G276

Identifier: 16.5.9.1
Parent bin: RNA processing > RNA modification > acetylation
